NAD(+) biosynthesis in Spiroplasma kunkelii CR2-3x

Class: Cofactor biosynthesis. Proteins placed by automatic annotation (unreviewed entries).

Sub-pathway: nicotinate D-ribonucleotide from nicotinate
Step 1 of 1: nicotinate phosphoribosyltransferase (EC 6.3.4.21); nicotinate-nucleotide diphosphorylase (carboxylating) (EC 2.4.2.19). Genes: pncB (SKUN_001444, A0A0K2JIQ6)
  5-phospho-alpha-D-ribose 1-diphosphate + nicotinate + ATP + H2O = nicotinate beta-D-ribonucleotide + ADP + phosphate + diphosphate [RHEA:36163]
  nicotinate beta-D-ribonucleotide + CO2 + diphosphate = quinolinate + 5-phospho-alpha-D-ribose 1-diphosphate + 2 H(+) [RHEA:12733]

Sub-pathway: deamido-NAD(+) from nicotinate D-ribonucleotide
Step 1 of 1: nicotinate-nucleotide adenylyltransferase (EC 2.7.7.18); bis(5'-nucleosyl)-tetraphosphatase (symmetrical) (EC 3.6.1.41). Genes: nadD (SKUN_001118, A0A0K2JHD3)
  nicotinate beta-D-ribonucleotide + ATP + H(+) = deamido-NAD(+) + diphosphate [RHEA:22860]
  P(1),P(4)-bis(5'-adenosyl) tetraphosphate + H2O = 2 ADP + 2 H(+) [RHEA:24252]

Sub-pathway: NAD(+) from deamido-NAD(+) (ammonia route)
Step 1 of 1: NAD(+) synthase (EC 6.3.1.5). Genes: nadE (SKUN_001195, A0A0K2JHJ5)
  deamido-NAD(+) + NH4(+) + ATP = AMP + diphosphate + NAD(+) + H(+) [RHEA:21188]
